A KEGG organism pathway
Organism: Lolium rigidum (rigid ryegrass) (Eukaryotes > Plants > Monocots > Grass family)
Derived from the reference map by orthology, which does not show that the pathway is active here.

## Reaction sequence 1
Step 1: Nitrate => Nitrite. Nitrite + NAD+ + H2O <=> Nitrate + NADH + H+ (R00794, EC 1.7.1.1, 1.7.1.2). Catalysed by nitrate reductase (NAD(P)H): 124673724, 124688457. Alternatively: Nitrite + NADP+ + H2O <=> Nitrate + NADPH + H+ (R00796, EC 1.7.1.2, 1.7.1.3). Catalysed by nitrate reductase (NAD(P)H): 124673724, 124688457.
Step 2: Nitrite => Ammonia. Ammonia + 2 H2O + 6 Oxidized ferredoxin <=> Nitrite + 6 Reduced ferredoxin + 6 H+ (R00790, EC 1.7.7.1). Catalysed by ferredoxin-nitrite reductase: 124693243.

## Further reactions
- Ammonia => L-Glutamine. ATP + L-Glutamate + Ammonia <=> ADP + Orthophosphate + L-Glutamine (R00253, EC 6.3.1.2). Catalysed by glutamine synthetase: 124669449, 124678413, 124693074, 124701786, 124701832, 124701833, 124704076, 124704094.
- L-Glutamine => L-Glutamate. 2 L-Glutamate + 2 Oxidized ferredoxin <=> L-Glutamine + 2-Oxoglutarate + 2 Reduced ferredoxin + 2 H+ (R00021, EC 1.4.7.1). Catalysed by glutamate synthase (ferredoxin): 124670619, 124670718.
- L-Glutamate <=> Ammonia. L-Glutamate + NAD+ + H2O <=> 2-Oxoglutarate + Ammonia + NADH + H+ (R00243, EC 1.4.1.3). Catalysed by glutamate dehydrogenase (NAD(P)+): 124674443, 124674553, 124704584.
- L-Glutamate <=> Ammonia. L-Glutamate + NADP+ + H2O <=> 2-Oxoglutarate + Ammonia + NADPH + H+ (R00248, EC 1.4.1.3, 1.4.1.4). Catalysed by glutamate dehydrogenase (NAD(P)+): 124674443, 124674553, 124704584; glutamate dehydrogenase (NADP+): 124703854.
- L-Glutamine => L-Glutamate. 2 L-Glutamate + NAD+ <=> L-Glutamine + 2-Oxoglutarate + NADH + H+ (R00093, EC 1.4.1.14). Catalysed by glutamate synthase (NADH): 124660979.
- CO2 => HCO3-. HCO3- + H+ <=> CO2 + H2O (R10092, EC 4.2.1.1). Catalysed by carbonic anhydrase: 124665606; carbonic anhydrase: 124648074, 124648113, 124655159, 124676691, 124677852, 124682378, 124682381, 124690088, 124690094, 124699347.
- Formamide => Ammonia + Formate. Formamide + H2O <=> Formate + Ammonia (R00524, EC 3.5.1.49). Catalysed by formamidase: 124665927.

## Other genes on the map
- 124656924: high-affinity nitrate transporter 2.1-like [K02575]
- 124658964: high-affinity nitrate transporter 2.3 [K02575]
- 124663642: probable high-affinity nitrate transporter 2.4 [K02575]
- 124666196: probable high-affinity nitrate transporter 2.4 [K02575]
- 124674528: high-affinity nitrate transporter 2.3-like [K02575]
- 124674640: high-affinity nitrate transporter 2.3-like [K02575]
- 124686148: high-affinity nitrate transporter 2.1-like [K02575]
- 124686245: high-affinity nitrate transporter 2.1-like [K02575]
- 124686252: high-affinity nitrate transporter 2.1-like [K02575]
- 124686253: high-affinity nitrate transporter 2.1-like [K02575]
- 124691485: high-affinity nitrate transporter 2.1-like [K02575]
- 124691579: high-affinity nitrate transporter 2.1-like [K02575]
- 124691580: high-affinity nitrate transporter 2.1-like [K02575]
- 124691581: high-affinity nitrate transporter 2.1-like [K02575]
- 124694217: high-affinity nitrate transporter 2.1-like [K02575]
- 124694903: high-affinity nitrate transporter 2.1-like [K02575]
- 124694937: high-affinity nitrate transporter 2.1-like [K02575]
- 124701114: high-affinity nitrate transporter 2.1-like [K02575]
- 124704850: high-affinity nitrate transporter 2.1-like [K02575]

Name of this pathway: Nitrogen metabolism - Lolium rigidum (rigid ryegrass)
KEGG pathway lrd00910
Class: Metabolism > Energy metabolism

The biological process of the nitrogen cycle is a complex interplay among different microorganisms catalyzing different reactions, where nitrogen is found in various oxidation states ranging from +5 in nitrate to -3 in ammonia. The core nitrogen cycle involves four reduction pathways and two oxidation pathways. Nitrogen fixation is the process of reducing atmospheric molecular nitrogen to ammonia, a biologically useful reduced form incorporated into amino acids and other vital compounds. The ability of fixing atmospheric nitrogen by the nitrogenase enzyme complex is present in restricted prokaryotes (diazotrophs). The other reduction pathways are assimilatory nitrate reduction and dissimilatory nitrate reduction both for conversion to ammonia, and denitrification. Denitrification is a respiration in which nitrate or nitrite is reduced as a terminal electron acceptor under low oxygen or anoxic conditions, producing gaseous nitrogen compounds (N2, NO and N2O) to the atmosphere. The two oxidation pathways are nitrification and anaerobic ammonium oxidation (anammox). Nitrification is the oxidation of ammonia (NH3) with oxygen into nitrite followed by the oxidation of nitrite into nitrate. The first step is performed by ammonia-oxidizing microorganisms (e.g., Nitrosomonas and Nitrosococcus) and the second step by nitrite-oxidizing microorganisms (e.g., Nitrobacter). Anammox is a biochemical process of oxidizing ammonium (NH4+) into dinitrogen gas (N2) using nitrite as an electron acceptor. It occurs in the anammoxosome, a membrane bound compartment inside the cytoplasm, of anammox bacteria (e.g., Planctomycetes).

## Modules complete in this genome
- Assimilatory nitrate reduction, nitrate => ammonia (M00531)
